# Phytohormone action > abscisic acid > biosynthesis

Organism: Manihot esculenta
Source: MapMan bin assignment (MapMan store resource 540)

Phytohormone action > abscisic acid > biosynthesis > zeaxanthin epoxidase (ABA1) (2):
- LOC110625192 (zeaxanthin epoxidase, chloroplastic)
- LOC110630126 (zeaxanthin epoxidase, chloroplastic)

Phytohormone action > abscisic acid > biosynthesis > neoxanthin synthase (ABA4) (1):
- LOC110609371 (protein ABA DEFICIENT 4, chloroplastic)

Phytohormone action > abscisic acid > biosynthesis > neoxanthin biosynthesis cofactor (NXD1) (2):
LOC110623678 LOC110620492

Phytohormone action > abscisic acid > biosynthesis > neoxanthin cleavage protein (6):
LOC110600884, LOC110601087, LOC110610850, LOC110612235, LOC110604978, LOC110601295

Phytohormone action > abscisic acid > biosynthesis > xanthoxin oxidase (ABA2) (2):
LOC110613693, manes.11g003100

Phytohormone action > abscisic acid > biosynthesis > xanthoxin oxidase molybdopterin sulfurase (ABA3) (1):
- LOC110617318 (molybdenum cofactor sulfurase)

Phytohormone action > abscisic acid > biosynthesis > abscisic aldehyde oxidase (4):
LOC110626319 manes.04g057100 manes.04g057200 LOC110613423

Identifier: 11.1.1
Parent bin: Phytohormone action > abscisic acid
Child terms with annotated genes: Phytohormone action > abscisic acid > biosynthesis > zeaxanthin epoxidase (ABA1) (2); Phytohormone action > abscisic acid > biosynthesis > neoxanthin synthase (ABA4) (1); Phytohormone action > abscisic acid > biosynthesis > neoxanthin biosynthesis cofactor (NXD1) (2); Phytohormone action > abscisic acid > biosynthesis > neoxanthin cleavage protein (6); Phytohormone action > abscisic acid > biosynthesis > xanthoxin oxidase (ABA2) (2); Phytohormone action > abscisic acid > biosynthesis > xanthoxin oxidase molybdopterin sulfurase (ABA3) (1); Phytohormone action > abscisic acid > biosynthesis > abscisic aldehyde oxidase (4)
